A KEGG organism pathway
Organism: Gambusia affinis (western mosquitofish) (Eukaryotes > Animals > Fishes > other Teleostei)
Projected from a reference pathway through KEGG orthologs, so not all of it need apply to this organism.

Interactions and regulation (reference wiring, genes placed by orthology)
Key: -> activation, -| inhibition, => induced expression, =| repressed expression, --- binding, -+- dissociation, ..> indirect effect, -/- lost interaction, ... state change.
rptor --- mtor
mtor --- mlst8
the complex of rptor + mtor + mlst8 -| the complex of ulk2 + atg13 + atg101 (phosphorylation)
the complex of rptor + mtor + mlst8 -> igbp1
igbp1 -> ppp2cab/122828563 [PPP2C]/122837014 [PPP2C]
ppp2cab/122828563 [PPP2C]/122837014 [PPP2C] -| the complex of ulk2 + atg13 + atg101 (dephosphorylation)
ulk2 -> atg13
atg13 --- atg101
pik3c3 -> 1-Phosphatidyl-D-myo-inositol (phosphorylation)
atg10 -> atg12
atg5 --- atg12
atg16l1 --- the complex of atg12 + atg5
the complex of atg16l1 + atg12 + atg5 -> gabarapa group (gabarapa, gabarapl2, 122823891 [GABARAP], zgc:92606) (indirect effect)
the complex of atg16l1 + atg12 + atg5 -> atg3
atg3 -> gabarapa group
atg4da group (atg4da, atg4b, atg4c, 122822091 [ATG4]) -> gabarapa group
atg4da group -| the complex of gabarapa group + Phosphatidylethanolamine
atg7 -> atg12; gabarapa group

Genes
pik3c3 (122820367): phosphatidylinositol 3-kinase catalytic subunit type 3 [K00914; EC 2.7.1.137]
122828563: serine/threonine-protein phosphatase 2A catalytic subunit beta isoform [K04382; EC 3.1.3.16]
122837014: serine/threonine-protein phosphatase 2A catalytic subunit beta isoform-like [K04382; EC 3.1.3.16]
ppp2cab (122844694): serine/threonine-protein phosphatase 2A catalytic subunit alpha isoform [K04382; EC 3.1.3.16]
mtor (122831342): serine/threonine-protein kinase mTOR isoform X1 [K07203; EC 2.7.11.1]
rptor (122829064): regulatory-associated protein of mTOR isoform X1 [K07204]
mlst8 (122823455): target of rapamycin complex subunit lst8 isoform X1 [K08266]
ulk2 (122832694): serine/threonine-protein kinase ULK2 isoform X1 [K08269; EC 2.7.11.1]
atg13 (122826868): autophagy-related protein 13 isoform X1 [K08331]
pik3r4 (122830772): phosphoinositide 3-kinase regulatory subunit 4 isoform X1 [K08333; EC 2.7.11.1]
becn1 (122822878): beclin-1 [K08334]
atg12 (122830511): ubiquitin-like protein ATG12 isoform X1 [K08336]
atg7 (122833538): ubiquitin-like modifier-activating enzyme ATG7 isoform X1 [K08337]
atg5 (122830859): autophagy protein 5 [K08339]
gabarapa (122819964): GABA(A) receptor-associated protein a [K08341]
122823891: gamma-aminobutyric acid receptor-associated protein-like 2 [K08341]
zgc:92606 (122831040): gamma-aminobutyric acid receptor-associated protein-like 1 [K08341]
gabarapl2 (122835644): gamma-aminobutyric acid receptor-associated protein-like 2 isoform X1 [K08341]
122822091: cysteine protease ATG4D-like isoform X1 [K08342; EC 3.4.22.-]
atg4da (122829971): cysteine protease ATG4D [K08342; EC 3.4.22.-]
atg4b (122838182): cysteine protease ATG4B [K08342; EC 3.4.22.-]
atg4c (122838245): cysteine protease ATG4C [K08342; EC 3.4.22.-]
atg3 (122827320): ubiquitin-like-conjugating enzyme ATG3 isoform X1 [K08343]
igbp1 (122836846): immunoglobulin-binding protein 1 [K17606]
atg10 (122840769): ubiquitin-like-conjugating enzyme ATG10 isoform X1 [K17888]
atg16l1 (122832820): autophagy-related protein 16-1 isoform X1 [K17890]
atg2a (122836978): autophagy-related protein 2 homolog A isoform X1 [K17906]
atg2b (122846380): autophagy-related protein 2 homolog B [K17906]
atg9b (122841335): autophagy-related protein 9B [K17907]
atg9a (122846270): autophagy-related protein 9A [K17907]
wipi1 (122821328): WD repeat domain phosphoinositide-interacting protein 1 isoform X1 [K17908]
wipi2 (122822217): WD repeat domain phosphoinositide-interacting protein 2 [K17908]
122823698: WD repeat domain phosphoinositide-interacting protein 1-like [K17908]
atg101 (122844607): autophagy-related protein 101 [K19730]

This pathway is Autophagy - other - Gambusia affinis (western mosquitofish).
KEGG pathway gaf04136
Class: Cellular Processes > Transport and catabolism
